Nicotinate and nicotinamide metabolism - Mycobacterium cookii
KEGG pathway mcoo00760
Organism: Mycobacterium cookii (Prokaryotes > Bacteria > Actinomycetota > Mycobacterium)
Genes are placed on KEGG's reference pathway by orthology. The organism may not use every step.
Class: Metabolism > Metabolism of cofactors and vitamins

NAD biosynthesis, aspartate => quinolinate => NAD (module M00115, complete in this genome)
(1) L-Aspartate => Iminoaspartate. L-Aspartate + Oxygen <=> Iminoaspartate + Hydrogen peroxide (R00481, EC 1.4.3.16). Catalysed by L-aspartate oxidase: nadB (MCOO_06020).
(2) Iminoaspartate => Quinolinate. Quinolinate + 2 H2O + Orthophosphate <=> Iminoaspartate + Glycerone phosphate (R04292, EC 2.5.1.72). Catalysed by quinolinate synthase: nadA (MCOO_06010).
(3) Quinolinate => Nicotinate D-ribonucleotide. Nicotinate D-ribonucleotide + Diphosphate + CO2 <=> Quinolinate + 5-Phospho-alpha-D-ribose 1-diphosphate (R03348, EC 2.4.2.19). Catalysed by nicotinate-nucleotide pyrophosphorylase (carboxylating): nadC (MCOO_06030).
(4) Nicotinate D-ribonucleotide <=> Deamino-NAD+. ATP + Nicotinate D-ribonucleotide <=> Diphosphate + Deamino-NAD+ (R03005, EC 2.7.7.18). Catalysed by nicotinate-nucleotide adenylyltransferase: nadD (MCOO_14860).
(5) Deamino-NAD+ => NAD+. ATP + Deamino-NAD+ + L-Glutamine + H2O <=> AMP + Diphosphate + NAD+ + L-Glutamate (R00257, EC 6.3.5.1). Catalysed by NAD+ synthase (glutamine-hydrolysing): nadE (MCOO_15030).

Further reactions
- Succinate semialdehyde => Succinate. Succinate semialdehyde + NAD+ + H2O <=> Succinate + NADH + H+ (R00713, EC 1.2.1.16). Catalysed by succinate-semialdehyde dehydrogenase / glutarate-semialdehyde dehydrogenase: MCOO_01660, gabD1 (MCOO_35930).
- Succinate semialdehyde => Succinate. Succinate semialdehyde + NADP+ + H2O <=> Succinate + NADPH + H+ (R00714, EC 1.2.1.16, 1.2.1.79). Catalysed by succinate-semialdehyde dehydrogenase / glutarate-semialdehyde dehydrogenase: MCOO_01660, gabD1.
- Nicotinate D-ribonucleotide <=> Nicotinate. Nicotinate D-ribonucleotide + Diphosphate + ADP + Orthophosphate <=> Nicotinate + 5-Phospho-alpha-D-ribose 1-diphosphate + ATP + H2O + H+ (R01724, EC 6.3.4.21). Catalysed by nicotinate phosphoribosyltransferase: pncB1 (MCOO_17100).
- Nicotinate D-ribonucleoside <=> Nicotinate. Nicotinate D-ribonucleoside + Orthophosphate <=> Nicotinate + alpha-D-Ribose 1-phosphate + H+ (R02295, EC 2.4.2.1). Catalysed by purine-nucleoside phosphorylase: punA (MCOO_44090).
- Deamino-NAD+ => Nicotinate D-ribonucleotide. Deamino-NAD+ + H2O <=> AMP + Nicotinate D-ribonucleotide (R03004, EC 3.6.1.22, 3.6.1.9). Catalysed by NAD+ diphosphatase: nudC (MCOO_45440); nucleoside triphosphate diphosphatase: mazG (MCOO_21120).
- Nicotinamide => Nicotinate. Nicotinamide + H2O <=> Nicotinate + Ammonia (R01268, EC 3.5.1.19). Catalysed by nicotinamidase/pyrazinamidase: pncA (MCOO_10780).
- NAD+ => Nicotinamide D-ribonucleotide. NAD+ + H2O <=> AMP + Nicotinamide D-ribonucleotide (R00103, EC 3.6.1.22, 3.6.1.9). Catalysed by NAD+ diphosphatase: nudC; nucleoside triphosphate diphosphatase: mazG.
- Nicotinamide D-ribonucleotide <=> NAD+. ATP + Nicotinamide D-ribonucleotide <=> Diphosphate + NAD+ (R00137, EC 2.7.7.18). Catalysed by nicotinate-nucleotide adenylyltransferase: nadD.
- NAD+ => NADP+. ATP + NAD+ <=> ADP + NADP+ (R00104, EC 2.7.1.23). Catalysed by NAD+ kinase: nadK (MCOO_07030).
- NAD+ <=> NADP+. NADPH + NAD+ <=> NADP+ + NADH (R00112, EC 1.6.1.1). Catalysed by NAD(P) transhydrogenase: sthA (MCOO_02370).
- NAD+ => Nicotinamide. NAD+ + Histone N6-acetyl-L-lysine + H2O <=> Nicotinamide + Histone-L-lysine + O-Acetyl-ADP-ribose + H+ (R10633, EC 2.3.1.286). Catalysed by NAD-dependent protein deacetylase/lipoamidase: cobB_2 (MCOO_19710).
- NAD+ => Nicotinamide. NAD+ + Protein N6-acetyl-L-lysine + H2O <=> Nicotinamide + Protein lysine + O-Acetyl-ADP-ribose + H+ (R10634, EC 2.3.1.286). Catalysed by NAD-dependent protein deacetylase/lipoamidase: cobB_2.
- NAD+ <=> NADP+. NADPH + NAD+ + H+ <=> NADP+ + NADH + H+ (R13176, EC 7.1.1.1). Catalysed by proton-translocating NAD(P)+ transhydrogenase subunit alpha: pntAa (MCOO_34590), pntAB (MCOO_34600); proton-translocating NAD(P)+ transhydrogenase subunit beta: pntB (MCOO_34610).
- Nicotinamide D-ribonucleotide => Nicotinate D-ribonucleotide. Nicotinamide D-ribonucleotide + H2O <=> Nicotinate D-ribonucleotide + Ammonia (R02322, EC 3.5.1.42). Catalysed by nicotinamide-nucleotide amidase: MCOO_02020.
- Nicotinamide-beta-riboside <=> Nicotinamide. Nicotinamide-beta-riboside + Orthophosphate <=> Nicotinamide + alpha-D-Ribose 1-phosphate (R02294, EC 2.4.2.1). Catalysed by purine-nucleoside phosphorylase: punA.

Modules complete in this genome
- NAD biosynthesis, aspartate => quinolinate => NAD (M00115)
